Pathway: Biosynthesis of various plant secondary metabolites - Shewanella livingstonensis
KEGG pathway slj00999
Organism: Shewanella livingstonensis (Prokaryotes > Bacteria > other Gammaproteobacteria > Shewanella)
Derived from the reference map by orthology, which does not show that the pathway is active here.
Class: Metabolism > Biosynthesis of other secondary metabolites

## Reactions
  L-Methionine => S-Adenosyl-L-methionine. Orthophosphate + Diphosphate + S-Adenosyl-L-methionine <=> ATP + L-Methionine + H2O (R00177, EC 2.5.1.6). Catalysed by S-adenosylmethionine synthetase: EGC82_18365.
  cis-beta-D-Glucosyl-2-hydroxycinnamate => cis-2-Hydroxycinnamate. cis-beta-D-Glucosyl-2-hydroxycinnamate + H2O <=> cis-2-Hydroxycinnamate + D-Glucose (R04998, EC 3.2.1.21). Catalysed by beta-glucosidase: EGC82_14735, EGC82_14790; beta-glucosidase: EGC82_14745.
  3-Dehydroshikimate => 3,5-Dehydroshikimate. 3-Dehydroshikimate + NADP+ <=> 3,5-Dehydroshikimate + NADPH + H+ (R12885, EC 1.1.1.25). Catalysed by shikimate dehydrogenase: EGC82_01285.
